7-cyano-7-deazaguanine biosynthesis in Streptomyces sviceus ATCC 29083

Class: Purine metabolism. Proteins placed by automatic annotation (unreviewed entries).

Member: 6-carboxytetrahydropterin synthase (EC 4.1.2.50). Genes: SSEG_10266 (B5I7V3)
  7,8-dihydroneopterin 3'-triphosphate + H2O = 6-carboxy-5,6,7,8-tetrahydropterin + triphosphate + acetaldehyde + 2 H(+) [RHEA:27966]
